Glycolysis / Gluconeogenesis in unclassified Lachnospiraceae (metagenomic species pangenome msp_0561)
Subsystem of Gut microbiome atlas model msp_0561, a genome-scale metabolic model of unclassified Lachnospiraceae (metagenomic species pangenome msp_0561). It holds 19 reactions.
The model file names no subsystems; reactions are grouped by the subsystem or pathway that their identifiers have in BiGG, VMH, KEGG or MetaCyc, so a group may be only a fragment of its pathway.

1. ATP:oxaloacetate carboxy-lyase (transphosphorylating) (rxn00247), EC 4.1.1.49
   ATP + Oxaloacetate + H+ → ADP + CO2 + Phosphoenolpyruvate  (cytosol)

2. ATP:pyruvate O2-phosphotransferase (rxn00148), EC 2.7.1.40
   ADP + Phosphoenolpyruvate → ATP + Pyruvate  (cytosol)

3. pyruvate:thiamin diphosphate acetaldehydetransferase (rxn00011), EC 1.2.4.1, 2.2.1.6, 4.1.1.1
   Pyruvate + TPP + H+ → CO2 + 2-Hydroxyethyl-ThPP  (cytosol)

4. pyruvate:ferredoxin 2-oxidoreductase (CoA-acetylating) (rxn13974), EC 1.2.7.1
   CoA + Pyruvate + 2 Oxidizedferredoxin → CO2 + Acetyl-CoA + 2 H+ + 2 Reducedferredoxin  (cytosol)

5. acetyl-CoA:enzyme N6-(dihydrolipoyl)lysine S-acetyltransferase (rxn01871), EC 2.3.1.12
   Acetyl-CoA + Dihydrolipoamide ⇌ CoA + S-Acetyldihydrolipoamide  (cytosol)

6. 2-Phospho-D-glycerate hydro-lyase (rxn00459), EC 4.2.1.11
   2-Phospho-D-glycerate ⇌ H2O + Phosphoenolpyruvate  (cytosol)

7. Ethanol:NADP+ oxidoreductase (rxn00536), EC 1.1.1.2, 1.1.1.71
   NADP + Ethanol ⇌ NADPH + H+ + Acetaldehyde  (cytosol)

8. Acetaldehyde:NAD+ oxidoreductase (rxn00506), EC 1.2.1.3, 1.2.1.5
   H2O + NAD + Acetaldehyde → NADH + Acetate + 2 H+  (cytosol)

9. Acetate:CoA ligase (AMP-forming) (rxn00175), EC 6.2.1.1
   ATP + CoA + Acetate + H+ → PPi + AMP + Acetyl-CoA  (cytosol)

10. Ethanol:NAD+ oxidoreductase (rxn00543), EC 1.1.1.1, 1.1.1.71
   NAD + Ethanol ⇌ NADH + H+ + Acetaldehyde  (cytosol)

11. alpha-D-Glucose 1-phosphate 1,6-phosphomutase (rxn00704), EC 5.4.2.2, 5.4.2.5
   Glucose-1-phosphate ⇌ D-glucose-6-phosphate  (cytosol)

12. alpha-D-Glucose 6-phosphate ketol-isomerase (rxn01977), EC 5.1.3.15, 5.3.1.9
   D-glucose-6-phosphate ⇌ beta-D-Glucose 6-phosphate  (cytosol)

13. beta-D-Glucose 6-phosphate ketol-isomerase (rxn02380), EC 5.3.1.9
   beta-D-Glucose 6-phosphate ⇌ D-fructose-6-phosphate  (cytosol)

14. D-Glyceraldehyde-3-phosphate ketol-isomerase (rxn00747), EC 5.3.1.1
   Glyceraldehyde3-phosphate ⇌ Glycerone-phosphate  (cytosol)

15. D-Glyceraldehyde-3-phosphate:NAD+ oxidoreductase(phosphorylating) (rxn00781), EC 1.2.1.12, 1.2.1.13, 1.2.1.59
   NAD + Phosphate + Glyceraldehyde3-phosphate ⇌ NADH + 1,3-Bisphospho-D-glycerate  (cytosol)

16. ATP:3-phospho-D-glycerate 1-phosphotransferase (rxn01100), EC 2.7.2.3
   ADP + 1,3-Bisphospho-D-glycerate → ATP + H+ + 3-Phosphoglycerate  (cytosol)

17. 2-Phospho-D-glycerate 2,3-phosphomutase (rxn01106), EC 5.4.2.1, 5.4.2.4
   2-Phospho-D-glycerate ⇌ 3-Phosphoglycerate  (cytosol)

18. alpha-D-Glucose 1-epimerase (rxn01171), EC 5.1.3.3
   D-Glucose ⇌ beta-D-Glucose  (cytosol)

19. ATP:D-glucose 6-phosphotransferase (rxn01169), EC 2.7.1.1, 2.7.1.2
   ATP + beta-D-Glucose → ADP + beta-D-Glucose 6-phosphate  (cytosol)